External stimuli response > pathogen > effector-triggered immunity (ETI) network > RIN4-RPM1 immune signalling
Phyllostachys edulis, MapMan bin assignment (PLAZA 5.0)

Identifier: 26.9.2.2
Parent bin: External stimuli response > pathogen > effector-triggered immunity (ETI) network
Child terms with annotated genes: External stimuli response > pathogen > effector-triggered immunity (ETI) network > RIN4-RPM1 immune signalling > RPM1-interacting factor (RIN4) (7); External stimuli response > pathogen > effector-triggered immunity (ETI) network > RIN4-RPM1 immune signalling > RIN4-protein kinase (RIPK) (2); External stimuli response > pathogen > effector-triggered immunity (ETI) network > RIN4-RPM1 immune signalling > RIN4-regulatory factor (GCN4) (3)

External stimuli response > pathogen > effector-triggered immunity (ETI) network > RIN4-RPM1 immune signalling > RPM1-interacting factor (RIN4) (7):
- PH02Gene07116
- PH02Gene08374
- PH02Gene08867
- PH02Gene14303
- PH02Gene15965
- PH02Gene28639
- PH02Gene36678

External stimuli response > pathogen > effector-triggered immunity (ETI) network > RIN4-RPM1 immune signalling > RIN4-protein kinase (RIPK) (2):
PH02Gene05508, PH02Gene42401

External stimuli response > pathogen > effector-triggered immunity (ETI) network > RIN4-RPM1 immune signalling > RIN4-regulatory factor (GCN4) (3):
PH02Gene32719, PH02Gene24804, PH02Gene30589
